Organism: Azotobacter chroococcum NCIMB 8003. Proteins placed by automatic annotation (unreviewed entries).

Other members. Genes: nifN (Achr_1340, A0A0C4WFT4), vnfN (Achr_38770, A0A0C4WKF3), nifE (Achr_1330, A0A0C4WNN4), nifB (Achr_39440, A0A0C4WU61), vnfE (Achr_38760, A0A0C4WWE7)

Pathway: Fe-Mo cofactor biosynthesis (cofactor biosynthesis) in Azotobacter chroococcum NCIMB 8003.
